Organism: Actinidia chinensis
Source: MapMan bin assignment (PLAZA 5.0)

Genes assigned to this bin (1):
- Actinidia05484

MapMan bin: Cell cycle organisation > mitosis and meiosis > chromosome segregation > centromere assembly and maintenance > centromere maintenance factor (GIP)
Identifier: 13.3.2.2.2
Parent bin: Cell cycle organisation > mitosis and meiosis > chromosome segregation > centromere assembly and maintenance
